Lipoteichoic acid biosynthesis in Vagococcus carniphilus

Class: Cell wall biogenesis. Proteins placed by automatic annotation (unreviewed entries).

Member: D-alanine--[D-alanyl-carrier protein] ligase (EC 6.2.1.54). Genes: dltA (CBF28_09715, A0A430AYM3)
  holo-[D-alanyl-carrier protein] + D-alanine + ATP = D-alanyl-[D-alanyl-carrier protein] + AMP + diphosphate [RHEA:55132]
Other members. Genes: CBF28_09720 (A0A430AYJ4), dltC (CBF28_09725, A0A430AYL0), CBF28_09730 (A0A430AYL8)
